Photobacterium damselae Pdd1605
===============================

Carbohydrate-active enzymes of this genome, by CAZy family (locus or protein name [GenBank protein]).
Taxonomy ID: 38293
Lineage: cellular organisms; Bacteria; Pseudomonadati; Pseudomonadota; Gammaproteobacteria; Vibrionales; Vibrionaceae; Photobacterium
Glycoside Hydrolases (GH) in 45 proteins; GlycosylTransferases (GT) in 39 proteins; Polysaccharide Lyases (PL) in 1 proteins; Carbohydrate Esterases (CE) in 4 proteins; Carbohydrate-Binding Modules (CBM) in 18 proteins

GH1
  KEC58_16210 [WIG70794.1]
GH2
  KEC58_09315 (EbgA) [WIG67676.1]
  KEC58_12390 [WIG68233.1]
  KEC58_17175 [WIG70967.1]
GH3
  KEC58_15415 (NagZ) [WIG70644.1]
GH9
  KEC58_12295 [WIG68219.1]
GH13
  KEC58_17900 (TreC) [WIG70092.1]
  KEC58_19615 [WIG70412.1]
GH18
  KEC58_06430 [WIG69685.1]
GH18+CBM5
  KEC58_08965 [WIG67607.1]
GH18+CBM5+CBM5
  KEC58_16365 [WIG70821.1]
GH18+CBM5+CBM73
  KEC58_16960 [WIG70928.1]
GH19
  KEC58_15380 [WIG70637.1]
GH20
  KEC58_09950 [WIG67793.1]
  KEC58_12305 [WIG68221.1]
GH23
  KEC58_17710 (MltC) [WIG70055.1]
  KEC58_11685 (SltY) [WIG68103.1]
  KEC58_15675 [WIG71004.1]
  KEC58_20215 [WIG71174.1]
  KEC58_10995 (MltF) [WIG67990.1]
GH23+CBM50+CBM50+CBM50
  KEC58_03270 [WIG69137.1]
GH24
  KEC58_15825 [WIG70719.1]
GH36
  KEC58_19620 [WIG70413.1]
GH63
  KEC58_17070 (YgjK) [WIG70949.1]
GH73
  KEC58_10530 (FlgJ) [WIG67901.1]
GH77
  KEC58_14715 (MalQ) [WIG70517.1]
GH92
  KEC58_16710 [WIG70880.1]
  KEC58_17640 [WIG70042.1]
  KEC58_17635 [WIG71022.1]
  KEC58_17625 [WIG70040.1]
  KEC58_17005 [WIG70937.1]
GH94
  KEC58_12310 [WIG68222.1]
GH102
  KEC58_02900 (MltA) [WIG69074.1]
GH103
  KEC58_09730 [WIG67749.1]
GH105
  KEC58_18180 [WIG70145.1]
GH154
  KEC58_18270 [WIG71026.1]
GHnc
  KEC58_02690 [WIG69041.1]
  KEC58_04615 [WIG69351.1]
  KEC58_05140 (MltG) [WIG69451.1]
  KEC58_03470 [WIG69175.1]
GT2
  KEC58_01345 [WIG68829.1]
  KEC58_04125 [WIG69888.1]
  KEC58_04110 (fragment) [WIG69256.1]
  KEC58_08920 [WIG67600.1]
  KEC58_06705 [WIG69737.1]
  KEC58_00720 [WIG68706.1]
  KEC58_16035 [WIG70760.1]
  KEC58_04100 [WIG69254.1]
GT4
  KEC58_01380 [WIG68836.1]
  KEC58_11520 [WIG68073.1]
  KEC58_04185 [WIG69268.1]
  KEC58_04210 [WIG69273.1]
  KEC58_00745 [WIG68711.1]
  KEC58_01315 [WIG68823.1]
  KEC58_04215 [WIG69274.1]
  KEC58_18465 [WIG70195.1]
  KEC58_11515 [WIG68072.1]
  KEC58_04205 (fragment) [WIG69272.1]
  KEC58_01350 [WIG68830.1]
  KEC58_11510 [WIG68071.1]
GT5
  KEC58_19605 (GlgA) [WIG70410.1]
GT9
  KEC58_00700 [WIG68704.1]
GT19
  KEC58_03100 (LpxB) [WIG69113.1]
GT25
  KEC58_00750 [WIG68712.1]
GT28
  KEC58_01855 (MurG) [WIG68914.1]
GT30
  KEC58_00710 (WaaA) [WIG69867.1]
GT35
  KEC58_14710 [WIG70516.1]
GT51
  KEC58_00965 [WIG68753.1]
  KEC58_02095 (MrcB) [WIG68959.1]
  KEC58_03545 (MtgA) [WIG69190.1]
  KEC58_16780 (MrcB) [WIG70894.1]
GT80
  KEC58_04295 [WIG69290.1]
GT119
  KEC58_03475 (MrdB) [WIG69176.1]
  KEC58_01850 (FtsW) [WIG68913.1]
  KEC58_19790 (RodA) [WIG70444.1]
GT121
  KEC58_00755 [WIG68713.1]
  KEC58_01370 [WIG68834.1]
GTnc
  KEC58_01365 [WIG68833.1]
  KEC58_08930 [WIG67601.1]
PL8
  KEC58_18225 [WIG70154.1]
CE9
  KEC58_19365 (NagA) [WIG70364.1]
  KEC58_18165 (NagA) [WIG70142.1]
  KEC58_09965 (NagA) [WIG67796.1]
CE11
  KEC58_01880 (LpxC) [WIG68919.1]
CBM5+CBM5+GH19
  KEC58_16220 [WIG70796.1]
CBM5+GH18+CBM5
  KEC58_08300 [WIG67502.1]
CBM41+CBM48+GH13
  KEC58_19610 (PulA) [WIG70411.1]
CBM48+GH13
  KEC58_11755 (GlgX) [WIG68117.1]
  KEC58_14720 (GlgB) [WIG70993.1]
CBM50
  KEC58_17725 [WIG70058.1]
  KEC58_05175 (LysM) [WIG69458.1]
  KEC58_02540 [WIG69029.1]
  KEC58_09830 (MepM) [WIG67769.1]
  KEC58_14380 [WIG68540.1]
CBM50+CBM50+CBM50
  KEC58_13235 [WIG68374.1]
CBMnc
  KEC58_18185 [WIG70146.1]